Organism: Streptomyces chartreusis. Proteins placed by automatic annotation (unreviewed entries).

Sub-pathway: D-glyceraldehyde 3-phosphate and beta-D-fructose 6-phosphate from D-ribose 5-phosphate and D-xylulose 5-phosphate (non-oxidative stage)
Step 2 of 3: transaldolase (EC 2.2.1.2). Genes: tal (HUT05_08535, A0A7H8T1S8), tal (HUT05_36460, A0A7H8TFU8)
  D-sedoheptulose 7-phosphate + D-glyceraldehyde 3-phosphate = D-erythrose 4-phosphate + beta-D-fructose 6-phosphate [RHEA:17053]

Sub-pathway: D-ribulose 5-phosphate from D-glucose 6-phosphate (oxidative stage)
Step 1 of 3: glucose-6-phosphate dehydrogenase (NADP(+)) (EC 1.1.1.49); glucose-6-phosphate dehydrogenase [NAD(P)(+)] (EC 1.1.1.363). Genes: zwf (HUT05_08540, A0A7H8T2W2), zwf (HUT05_36455, A0A7H8TG44), zwf (HUT05_03130, A0A7I0NTQ4)
  D-glucose 6-phosphate + NADP(+) = 6-phospho-D-glucono-1,5-lactone + NADPH + H(+) [RHEA:15841]
Step 2 of 3: 6-phosphogluconolactonase (EC 3.1.1.31). Genes: pgl (HUT05_36445, A0A7H8TFV9)
  6-phospho-D-glucono-1,5-lactone + H2O = 6-phospho-D-gluconate + H(+) [RHEA:12556]
Step 3 of 3: phosphogluconate dehydrogenase (NADP(+)-dependent, decarboxylating) (EC 1.1.1.44). Genes: gndA (HUT05_06280, A0A7H8T1Q2)
  6-phospho-D-gluconate + NADP(+) = D-ribulose 5-phosphate + CO2 + NADPH [RHEA:10116]

Pathway: pentose phosphate pathway (carbohydrate degradation) in Streptomyces chartreusis.
